AGORA2 Coprobacillus cateniformis D6: Glycine, serine, alanine, and threonine metabolism
Organism: Coprobacillus cateniformis D6
14 reactions and 17 genes.

1. aspartate kinase, irreversible
   L-aspartate + ATP -> 4-Phospho-L-aspartate + ADP  (cytosol)
   Genes: HMPREF0273_RS0110245 or HMPREF0273_RS0117985 or HMPREF0273_RS0107425

2. aspartate-semialdehyde dehydrogenase, EC 1.2.1.11
   L-Aspartate 4-semialdehyde + Nicotinamide adenine dinucleotide phosphate + hydrogenphosphate <-> 4-Phospho-L-aspartate + proton + Nicotinamide adenine dinucleotide phosphate - reduced  (cytosol)
   Genes: HMPREF0273_RS0107430

3. choline dehydrogenase, EC 1.1.1.-, 1.1.1.1
   Choline + Nicotinamide adenine dinucleotide -> betaine aldehyde + proton + Nicotinamide adenine dinucleotide - reduced  (cytosol)
   Genes: adhE [HMPREF0273_RS0113190] or HMPREF0273_RS0115045

4. homoserine dehydrogenase (NADH), EC 1.1.1.3
   L-homoserine + Nicotinamide adenine dinucleotide <-> L-Aspartate 4-semialdehyde + proton + Nicotinamide adenine dinucleotide - reduced  (cytosol)
   Genes: HMPREF0273_RS0107420

5. homoserine dehydrogenase (NADPH), EC 1.1.1.3
   L-homoserine + Nicotinamide adenine dinucleotide phosphate <-> L-Aspartate 4-semialdehyde + proton + Nicotinamide adenine dinucleotide phosphate - reduced  (cytosol)
   Genes: HMPREF0273_RS0107420

6. homoserine kinase, EC 2.7.1.39
   ATP + L-homoserine -> ADP + proton + O-phosphonato-L-homoserine(2-)  (cytosol)
   Genes: thrB [HMPREF0273_RS0108430]

7. Threonine Synthase, EC 4.2.3.1
   Water + O-phosphonato-L-homoserine(2-) -> hydrogenphosphate + L-threonine  (cytosol)
   Genes: thrC [HMPREF0273_RS0108435]

8. Threonine aldolase
   L-threonine -> Acetaldehyde + Glycine  (cytosol)
   Genes: HMPREF0273_RS0103990

9. Glycine Hydroxymethyltransferase, Reversible, EC 2.1.2.1
   L-serine + 5,6,7,8-Tetrahydrofolate <-> Glycine + Water + 5,10-Methylenetetrahydrofolate  (cytosol)
   Genes: HMPREF0273_RS0110150

10. L-Threonine Deaminase, EC 4.3.1.19
   L-threonine -> 2-Oxobutanoate + Ammonium  (cytosol)
   Genes: ilvA [HMPREF0273_RS0111520]

11. 3-Phospho-D-glycerateNAD+ 2-oxidoreductase, EC 1.1.1.95
   3-Phospho-D-glycerate + Nicotinamide adenine dinucleotide <-> 3-phosphonatooxypyruvate(3-) + proton + Nicotinamide adenine dinucleotide - reduced  (cytosol)
   Genes: HMPREF0273_RS0109645 or HMPREF0273_RS0116530 or HMPREF0273_RS0117990

12. Phosphoserine Transaminase, EC 2.6.1.52
   3-phosphonatooxypyruvate(3-) + L-glutamate -> 2-Oxoglutarate + O-Phospho-L-serine  (cytosol)
   Genes: serC [HMPREF0273_RS0109650]

13. Phosphoserine Phosphatase (L-Serine), EC 3.1.3.3
   Water + O-Phospho-L-serine -> hydrogenphosphate + L-serine  (cytosol)
   Genes: HMPREF0273_RS0103885

14. L-allo-Threonine Aldolase
   L-Allo-threonine -> Acetaldehyde + Glycine  (cytosol)
   Genes: HMPREF0273_RS0103990

Genes: HMPREF0273_RS0107430, HMPREF0273_RS0110245, HMPREF0273_RS0117985, HMPREF0273_RS0107425, adhE, HMPREF0273_RS0115045, HMPREF0273_RS0110150, HMPREF0273_RS0107420, thrB, HMPREF0273_RS0109645, HMPREF0273_RS0116530, HMPREF0273_RS0117990, serC, HMPREF0273_RS0103885, HMPREF0273_RS0103990, ilvA, thrC